Formaldehyde degradation in Novipirellula herctigrandis

Class: One-carbon metabolism. Proteins placed by automatic annotation (unreviewed entries).

Sub-pathway: formate from formaldehyde (H(4)MPT route)
Step 3 of 5: methenyltetrahydromethanopterin cyclohydrolase (EC 3.5.4.27). Genes: mch (CA13_69090, A0A5C5YNG5)
  5,10-methenyl-5,6,7,8-tetrahydromethanopterin + H2O = N(5)-formyl-5,6,7,8-tetrahydromethanopterin + H(+) [RHEA:19053]
Step 4 of 5: formylmethanofuran--tetrahydromethanopterin N-formyltransferase (EC 2.3.1.101). Genes: fhcD (CA13_21440, A0A5C5YZZ7)
  N-formylmethanofuran + 5,6,7,8-tetrahydromethanopterin + H(+) = N(5)-formyl-5,6,7,8-tetrahydromethanopterin + methanofuran [RHEA:18061]
